One subsystem of EMBL GEMs Bacillus alcalophilus ATCC 27647 CGMCC 1 3604 AV1934, a genome-scale metabolic model of Bacillus alcalophilus ATCC 27647 CGMCC 1 3604 AV1934: 34 reactions and 27 genes.
The model file names no subsystems; reactions are grouped by the subsystem or pathway that their identifiers have in BiGG, VMH, KEGG or MetaCyc, so a group may be only a fragment of its pathway.

reaction | equation | compartment | EC | gene rule | PMID
Acetaldehyde reversible transport | Acetaldehyde [extracellular space] ⇌ Acetaldehyde [cytosol] | several | - | none (spontaneous) | -
2 oxoglutarate reversible transport via symport | 2-Oxoglutarate [extracellular space] + H+ [extracellular space] ⇌ 2-Oxoglutarate [cytosol] + H+ [cytosol] | several | - | WP_003323078.1 | -
L alanine reversible transport via proton symport | L-Alanine [extracellular space] + H+ [extracellular space] ⇌ L-Alanine [cytosol] + H+ [cytosol] | several | - | WP_003323787.1 | -
Alanine-Sodium symporter | L-Alanine [extracellular space] + Sodium [extracellular space] → L-Alanine [cytosol] + Sodium [cytosol] | several | - | WP_003320951.1 or WP_003323787.1 | -
D arabinose reversible transport | D Arabinose [extracellular space] ⇌ D Arabinose [cytosol] | several | - | - | -
Lysine/Cadaverine antiporter | 1,5-Diaminopentane [cytosol] + H+ [extracellular space] + L-Lysine [extracellular space] → H+ [cytosol] + L-Lysine [cytosol] + 1,5-Diaminopentane [extracellular space] | several | - | - | -
CO2 transporter via diffusion | CO2 [extracellular space] ⇌ CO2 [cytosol] | several | - | none (spontaneous) | -
Deoxycytidine transport in via proton symport | Deoxycytidine [extracellular space] + H+ [extracellular space] → Deoxycytidine [cytosol] + H+ [cytosol] | several | - | WP_003324675.1 | -
D lactate transport via proton symport | H+ [extracellular space] + D-Lactate [extracellular space] ⇌ H+ [cytosol] + D-Lactate [cytosol] | several | - | WP_003322564.1 | -
Ethanolamine transport via diffusion  extracellular | Ethanolamine [extracellular space] ⇌ Ethanolamine [cytosol] | several | - | - | -
Glycolate transport via proton symport, reversible | Glycolate [extracellular space] + H+ [extracellular space] ⇌ Glycolate [cytosol] + H+ [cytosol] | several | - | WP_003322564.1 or WP_003324550.1 | -
Glycerol transport via channel | Glycerol [cytosol] ⇌ Glycerol [extracellular space] | several | - | WP_003321529.1 | -
Glycine reversible transport via proton symport | Glycine [extracellular space] + H+ [extracellular space] ⇌ Glycine [cytosol] + H+ [cytosol] | several | - | WP_003323787.1 | -
Guanine reversible transport via proton symport | Guanine [extracellular space] + H+ [extracellular space] → Guanine [cytosol] + H+ [cytosol] | several | - | WP_081939340.1 | -
H2O transport via diffusion | H2O [extracellular space] ⇌ H2O [cytosol] | several | - | none (spontaneous) | -
H2St | Hydrogen sulfide [extracellular space] ⇌ Hydrogen sulfide [cytosol] | several | - | none (spontaneous) | -
Hypoxanthine reversible transport via proton symport | H+ [extracellular space] + Hypoxanthine [extracellular space] → H+ [cytosol] + Hypoxanthine [cytosol] | several | - | WP_081939340.1 | -
Indole transport via proton symport, reversible | H+ [extracellular space] + Indole [extracellular space] ⇌ H+ [cytosol] + Indole [cytosol] | several | - | - | -
Potassium reversible transport  via proton symport | H+ [extracellular space] + Potassium [extracellular space] → H+ [cytosol] + Potassium [cytosol] | several | - | WP_003321058.1 or WP_003323512.1 | -
L lactate reversible transport via proton symport | H+ [extracellular space] + L-Lactate [extracellular space] ⇌ H+ [cytosol] + L-Lactate [cytosol] | several | - | WP_003322564.1 or WP_003324550.1 | -
Sodium proton antiporter  HNA is 11 | Sodium [cytosol] + H+ [extracellular space] → H+ [cytosol] + Sodium [extracellular space] | several | - | WP_003321641.1 or WP_003321979.1 or WP_003322463.1 or WP_003323515.1 or WP_003323520.1 or WP_003323999.1 or WP_003324001.1 or WP_003324003.1 or WP_040323558.1 or WP_040323570.1 | -
Sodium proton antiporter (H:NA is 1.5) | 2 Sodium [cytosol] + 3 H+ [extracellular space] → 3 H+ [cytosol] + 2 Sodium [extracellular space] | several | - | WP_003322716.1 | -
Ammonia reversible transport | Ammonium [extracellular space] ⇌ Ammonium [cytosol] | several | - | WP_003321510.1 (can also be spontaneous) | -
NO transport (diffusion) | Nitric oxide [extracellular space] ⇌ Nitric oxide [cytosol] | several | - | - | -
O2 transport  diffusion | O2 [extracellular space] ⇌ O2 [cytosol] | several | - | none (spontaneous) | -
Phosphate reversible transport via symport | H+ [extracellular space] + Phosphate [extracellular space] ⇌ H+ [cytosol] + Phosphate [cytosol] | several | - | WP_003324352.1 | -
Pantothenate reversible transport via proton symport | H+ [extracellular space] + (R)-Pantothenate [extracellular space] ⇌ H+ [cytosol] + (R)-Pantothenate [cytosol] | several | - | WP_003323638.1 | -
L proline reversible transport via proton symport | H+ [extracellular space] + L-Proline [extracellular space] ⇌ H+ [cytosol] + L-Proline [cytosol] | several | - | WP_003320435.1 | -
Na+/Proline-L symporter | Sodium [extracellular space] + L-Proline [extracellular space] → Sodium [cytosol] + L-Proline [cytosol] | several | - | WP_003320435.1 | -
Spermidine transport out via proton antiport | Spermidine [cytosol] + H+ [extracellular space] → H+ [cytosol] + Spermidine [extracellular space] | several | - | WP_003321054.1 | -
Succinate transport via proton symport | H+ [extracellular space] + Succinate [extracellular space] ⇌ H+ [cytosol] + Succinate [cytosol] | several | - | WP_003321192.1 | -
Thiamine transport in via proton symport | H+ [extracellular space] + Thiamin [extracellular space] → H+ [cytosol] + Thiamin [cytosol] | several | - | - | -
Urea transport via facilitate diffusion | Urea [extracellular space] ⇌ Urea [cytosol] | several | - | - | -
Uridine transport in via proton symport | H+ [extracellular space] + Uridine [extracellular space] → H+ [cytosol] + Uridine [cytosol] | several | - | WP_003324675.1 | -

Genes: WP_003323078.1, WP_003323787.1, WP_003320951.1, WP_003324675.1, WP_003322564.1, WP_003324550.1, WP_003321529.1, WP_081939340.1, WP_003321058.1, WP_003323512.1, WP_003321641.1, WP_003321979.1, WP_003322463.1, WP_003323515.1, WP_003323520.1, WP_003323999.1, WP_003324001.1, WP_003324003.1, WP_040323558.1, WP_040323570.1, WP_003322716.1, WP_003321510.1, WP_003324352.1, WP_003323638.1, WP_003320435.1, WP_003321054.1, WP_003321192.1

Subsystem: Transport, extracellular